Organism: Legionella sainthelensi. Proteins placed by automatic annotation (unreviewed entries).

Other members. Genes: CAB17_15805 (A0A2H5FP52)

Pathway: isopentenyl diphosphate biosynthesis via mevalonate pathway (isoprenoid biosynthesis) in Legionella sainthelensi.
